L-isoleucine biosynthesis in Sutterella megalosphaeroides

Class: Amino-acid biosynthesis. Proteins placed by automatic annotation (unreviewed entries).

Sub-pathway: L-isoleucine from 2-oxobutanoate
Step 3 of 4: dihydroxy-acid dehydratase (EC 4.2.1.9). Genes: ilvD (SUTMEG_08020, A0A2Z6I8X6)
  (2R,3R)-2,3-dihydroxy-3-methylpentanoate = (S)-3-methyl-2-oxopentanoate + H2O [RHEA:27694]
  (2R)-2,3-dihydroxy-3-methylbutanoate = 3-methyl-2-oxobutanoate + H2O [RHEA:24809]
